# Protein modification > glycosylation > N-linked glycosylation > complex N-glycan maturation > alpha-1,3-fucosyltransferase

Organism: Chenopodium quinoa
Source: MapMan bin assignment (PLAZA 5.0)

Genes assigned to this bin (2):
- AUR62011449
- LOC110704959 (putative fucosyltransferase-like protein)

Identifier: 18.1.1.6.8
Parent bin: Protein modification > glycosylation > N-linked glycosylation > complex N-glycan maturation
